# Sphingolipid metabolism - Pseudomonas denitrificans (nom. rej.)
KEGG pathway pden00600
Organism: Pseudomonas denitrificans (nom. rej.) (Prokaryotes > Bacteria > other Gammaproteobacteria > Halopseudomonas)
Projected from a reference pathway through KEGG orthologs, so not all of it need apply to this organism.
Class: Metabolism > Lipid metabolism

Reactions:
  Sulfatide => Galactosylceramide. Sulfatide + H2O <=> Galactosylceramide + Sulfate (R04856, EC 3.1.6.1). Catalysed by arylsulfatase: F1C79_09315, F1C79_10175, F1C79_11920.
  Gangliotriaosylceramide-II3 sulfate => Lactosylceramide sulfate. Gangliotriaosylceramide-II3 sulfate + H2O <=> Lactosylceramide sulfate + N-Acetyl-D-galactosamine (R12963, EC 3.2.1.52). Catalysed by hexosaminidase: F1C79_00925.
  Globoside => alpha-D-Galactosyl-(1->4)-beta-D-galactosyl-(1->4)-beta-D-glucosyl-(1<->1)-ceramide. alpha-D-Galactosyl-(1->4)-beta-D-galactosyl-(1->4)-beta-D-glucosyl-(1<->1)-ceramide + N-Acetyl-D-galactosamine <=> Globoside + H2O (R04184, EC 3.2.1.52). Catalysed by hexosaminidase: F1C79_00925.
  N-Acetyl-D-galactosaminyl-(N-acetylneuraminyl)-D-galactosyl-D-glucosylceramide => GM3. N-Acetyl-D-galactosaminyl-(N-acetylneuraminyl)-D-galactosyl-D-glucosylceramide + H2O <=> GM3 + N-Acetyl-D-galactosamine (R04586, EC 3.2.1.52). Catalysed by hexosaminidase: F1C79_00925.
  GA2 => Lactosylceramide. GA2 + H2O <=> Lactosylceramide + N-Acetyl-D-galactosamine (R03492, EC 3.2.1.52). Catalysed by hexosaminidase: F1C79_00925.
